A KEGG organism pathway
Organism: Erysipelothrix amsterdamensis (Prokaryotes > Bacteria > other Bacillota > Erysipelothrix)
The steps and any description are KEGG's general ones. This genome's genes are matched to them by orthology.
Only part of this genome's gene assignments is listed here.

[Reactions]
* 1D-myo-Inositol 3-phosphate => myo-Inositol. 1D-myo-Inositol 3-phosphate + H2O <=> myo-Inositol + Orthophosphate (R01187, EC 3.1.3.25). Catalysed by myo-inositol-1(or 4)-monophosphatase: suhB_1 (ERYAMS_00164), suhB_2 (ERYAMS_00165).
* Inositol 1-phosphate => myo-Inositol. Inositol 1-phosphate + H2O <=> myo-Inositol + Orthophosphate (R01185, EC 3.1.3.25). Catalysed by myo-inositol-1(or 4)-monophosphatase: suhB_1, suhB_2.
* myo-Inositol 4-phosphate => myo-Inositol. myo-Inositol 4-phosphate + H2O <=> myo-Inositol + Orthophosphate (R01186, EC 3.1.3.25). Catalysed by myo-inositol-1(or 4)-monophosphatase: suhB_1, suhB_2.

This pathway is Inositol phosphate metabolism - Erysipelothrix amsterdamensis.
KEGG pathway eams00562
Class: Metabolism > Carbohydrate metabolism
